Organism: Aquisphaera giovannonii OJF2, genome GCF_008087625.1 (Planctomycetota); 6 of 11 orthologous groups of one pathway present.

- ThiC, 4-amino-2-methyl-5-hydroxymethylpyrimidine (HMP) synthase ThiC (COG0422; EC 4.1.99.17): OJF2_RS10325 (WP_315854436.1, 445 aa)
  5-amino-1-(5-phospho-beta-D-ribosyl)imidazole + S-adenosyl-L-methionine = 4-amino-2-methyl-5-(phosphooxymethyl)pyrimidine + CO + 5'-deoxyadenosine + formate + L-methionine + 3 H(+)
- ThiS, Sulfur carrier protein ThiS (COG2104): OJF2_RS26990 (WP_315854425.1, 346 aa)
- ThiE, Thiamine monophosphate synthase (COG0352; EC 2.5.1.3): OJF2_RS28325 (WP_148596806.1, 542 aa)
  (1) 2-[(2R,5Z)-2-carboxy-4-methylthiazol-5(2H)-ylidene]ethyl phosphate + 4-amino-2-methyl-5-(diphosphooxymethyl)pyrimidine + 2 H(+) = thiamine phosphate + CO2 + diphosphate. (2) 2-(2-carboxy-4-methylthiazol-5-yl)ethyl phosphate + 4-amino-2-methyl-5-(diphosphooxymethyl)pyrimidine + 2 H(+) = thiamine phosphate + CO2 + diphosphate. (3) 4-methyl-5-(2-phosphooxyethyl)-thiazole + 4-amino-2-methyl-5-(diphosphooxymethyl)pyrimidine + H(+) = thiamine phosphate + diphosphate
- ThiG, Thiazole synthase ThiGH, ThiG subunit (COG2022; EC 2.8.1.10): OJF2_RS26990 (WP_315854425.1, 346 aa)
  [ThiS sulfur-carrier protein]-C-terminal-Gly-aminoethanethioate + 2-iminoacetate + 1-deoxy-D-xylulose 5-phosphate = [ThiS sulfur-carrier protein]-C-terminal Gly-Gly + 2-[(2R,5Z)-2-carboxy-4-methylthiazol-5(2H)-ylidene]ethyl phosphate + 2 H2O + H(+)
- ThiH, 2-iminoacetate synthase ThiH (COG1060; EC 4.1.99.19): OJF2_RS08715 (WP_148593079.1, 369 aa), OJF2_RS13885 (WP_168221786.1, 424 aa), OJF2_RS27585 (WP_148596676.1, 383 aa)
  L-tyrosine + S-adenosyl-L-methionine + NADPH = 2-iminoacetate + 4-methylphenol + 5'-deoxyadenosine + L-methionine + NADP(+)
- ThiL, Thiamine monophosphate kinase (COG0611; EC 2.7.4.16): OJF2_RS27270 (WP_148596621.1, 322 aa)
  thiamine phosphate + ATP = thiamine diphosphate + ADP
Not found in this genome: ThiD (COG0351), ThiI (COG0301), ThiM (COG2145), ThiN (COG1564), ThiR (COG1992)

Pathway or system: Thiamine biosynthesis.
